Organism: Candidatus Planktophila sulfonica. Proteins placed by automatic annotation (unreviewed entries).

Sub-pathway: N-formimidoyl-L-glutamate from L-histidine
Step 1 of 3: histidine ammonia-lyase (EC 4.3.1.3). Genes: A1sIA56_03765 (A0A249KH05)
  L-histidine = trans-urocanate + NH4(+) [RHEA:21232]
Step 2 of 3: urocanate hydratase (EC 4.2.1.49). Genes: hutU (A1sIA56_03755, A0A249KGW7)
  4-imidazolone-5-propanoate = trans-urocanate + H2O [RHEA:13101]
Step 3 of 3: imidazolonepropionase (EC 3.5.2.7). Genes: hutI (A1sIA56_03760, A0A249KH44)
  4-imidazolone-5-propanoate + H2O = N-formimidoyl-L-glutamate [RHEA:23660]

Pathway: L-histidine degradation into L-glutamate (amino-acid degradation) in Candidatus Planktophila sulfonica.
